N(7)-methylguanine-tRNA biosynthesis in endosymbiont of Ridgeia piscesae

Class: tRNA modification. Proteins placed by automatic annotation (unreviewed entries).

Member: tRNA (guanine(46)-N(7))-methyltransferase (EC 2.1.1.33). Genes: trmB (Ga0074115_103112, A0A0T5Z1S6)
  guanosine(46) in tRNA + S-adenosyl-L-methionine = N(7)-methylguanosine(46) in tRNA + S-adenosyl-L-homocysteine [RHEA:42708]
